One subsystem of AGORA2 Bacillus pseudomycoides 219298, a genome-scale metabolic model of Bacillus pseudomycoides 219298, version 2.01: 20 reactions and 9 genes.

1. S-adenosylmethione:2-demthylmenaquinone methyltransferase (menaquinone 8)
   2-Demethylmenaquinone 8 + S-Adenosyl-L-methionine -> S-Adenosyl-L-homocysteine + H+ + Menaquinone 8  (cytosol)
   Genes: Bacillus_pseudomycoides_219298__.RAST.CDS.5343 or Bacillus_pseudomycoides_219298__.RAST.CDS.3260

2. 2-heptaprenyl-1,4-naphthoquinone methyltransferase (EC 2.1.1.163), EC 2.1.1.-
   S-Adenosyl-L-methionine + Demethylphylloquinone <-> S-Adenosyl-L-homocysteine + H+ + phylloquinone  (cytosol)
   Genes: (Bacillus_pseudomycoides_219298__.RAST.CDS.5343 or Bacillus_pseudomycoides_219298__.RAST.CDS.3260) or Bacillus_pseudomycoides_219298__.RAST.CDS.5343
   MetaNetX MNXR74897

3. Chorismate pyruvate lyase, EC 4.1.3.40
   chorismate -> 4-hydroxybenzoate + Pyruvate  (cytosol)
   MetaNetX MNXR1161

4. Hydroxybenzoate octaprenyltransferase, EC 2.5.1.39
   4-hydroxybenzoate + all-trans-Octaprenyl diphosphate -> 3-Octaprenyl-4-hydroxybenzoate + Diphosphate  (cytosol)
   MetaNetX MNXR55621

5. Octaprenyl-hydroxybenzoate decarboxylase, EC 4.1.1.-
   3-Octaprenyl-4-hydroxybenzoate + H+ -> 2-Octaprenylphenol + CO2  (cytosol)
   MetaNetX MNXR3978

6. 2-Octaprenylphenol hydroxylase (anaerobic)
   2-Octaprenylphenol + 2 ATP + 3 H2O + NAD+ -> 2-Octaprenyl-6-hydroxyphenol + 2 ADP + 3 H+ + NADH + 2 phosphate  (cytosol)
   MetaNetX MNXR3981

7. 2-octaprenyl-6-hydroxyphenol methylase, EC 2.1.1.222, 2.1.1.64
   2-Octaprenyl-6-hydroxyphenol + S-Adenosyl-L-methionine -> 2-Octaprenyl-6-methoxyphenol + S-Adenosyl-L-homocysteine + H+  (cytosol)
   MetaNetX MNXR3953

8. 2-octaprenyl-6-methoxyphenol hydroxylase (anaerobic), EC 1.14.13.-
   2-Octaprenyl-6-methoxyphenol + 2 ATP + 3 H2O + NAD+ -> 2-Octaprenyl-6-methoxy-1,4-benzoquinol + 2 ADP + 3 H+ + NADH + 2 phosphate  (cytosol)

9. 2-Octaprenyl-6-methoxy-benzoquinol methylase, EC 2.1.1.201
   2-Octaprenyl-6-methoxy-1,4-benzoquinol + S-Adenosyl-L-methionine -> 2-Octaprenyl-3-methyl-6-methoxy- 1,4-benzoquinol + S-Adenosyl-L-homocysteine + H+  (cytosol)
   MetaNetX MNXR69584

10. 2-Octaprenyl-3-methyl-6-methoxy-1,4-benzoquinol hydroxylase (anaerobic), EC 1.14.13.-
   2-Octaprenyl-3-methyl-6-methoxy- 1,4-benzoquinol + 2 ATP + 3 H2O + NAD+ -> 2-Octaprenyl-3-methyl-5-hydroxy-6-methoxy-1,4-benzoquinol + 2 ADP + 3 H+ + NADH + 2 phosphate  (cytosol)
   MetaNetX MNXR69587

11. 3-Dimethylubiquinonol 3-methyltransferase, EC 2.1.1.64
   2-Octaprenyl-3-methyl-5-hydroxy-6-methoxy-1,4-benzoquinol + S-Adenosyl-L-methionine -> S-Adenosyl-L-homocysteine + H+ + Ubiquinol-8  (cytosol)
   MetaNetX MNXR1632

12. isochorismate synthase, EC 5.4.99.6
   chorismate <-> Isochorismate  (cytosol)
   Genes: Bacillus_pseudomycoides_219298__.RAST.CDS.2029 or Bacillus_pseudomycoides_219298__.RAST.CDS.5056 or Bacillus_pseudomycoides_219298__.RAST.CDS.2029
   MetaNetX MNXR3070

13. 2-succinyl-5-enolpyruvyl-6-hydroxy-3-cyclohexene-1-carboxylic-acid synthase, EC 2.2.1.9
   2-Oxoglutarate + H+ + Isochorismate -> 2-Succinyl-5-enolpyruvyl-6-hydroxy-3-cyclohexene-1-carboxylate + CO2  (cytosol)
   Genes: Bacillus_pseudomycoides_219298__.RAST.CDS.2028
   MetaNetX MNXR57284

14. 2-succinyl-6-hydroxy-2,4-cyclohexadiene-1-carboxylate synthase, EC 4.2.99.20
   2-Succinyl-5-enolpyruvyl-6-hydroxy-3-cyclohexene-1-carboxylate -> 2-Succinyl-6-hydroxy-2,4-cyclohexadiene-1-carboxylate + Pyruvate  (cytosol)
   Genes: Bacillus_pseudomycoides_219298__.RAST.CDS.2027
   MetaNetX MNXR57288

15. O-succinylbenzoate-CoA synthase, EC 4.2.1.-
   2-Succinyl-6-hydroxy-2,4-cyclohexadiene-1-carboxylate -> H2O + o-Succinylbenzoate  (cytosol)
   Genes: Bacillus_pseudomycoides_219298__.RAST.CDS.2024
   MetaNetX MNXR4945

16. o-succinylbenzoate-CoA ligase, EC 6.2.1.26
   ATP + CoA + o-Succinylbenzoate -> AMP + Diphosphate + O-Succinylbenzoyl-CoA  (cytosol)
   Genes: Bacillus_pseudomycoides_219298__.RAST.CDS.2025
   MetaNetX MNXR4944

17. 1,4-dihydroxy-2-naphthoyl-CoA synthase
   H+ + O-Succinylbenzoyl-CoA -> 1,4-Dihydroxy-2-naphthoyl-CoA + H2O  (cytosol)
   Genes: Bacillus_pseudomycoides_219298__.RAST.CDS.2026

18. naphthoate synthase, EC 4.1.3.36
   O-Succinylbenzoyl-CoA -> CoA + 1,4-Dihydroxy-2-naphthoate  (cytosol)
   Genes: Bacillus_pseudomycoides_219298__.RAST.CDS.2026
   MetaNetX MNXR3857

19. 1,4-dihydroxy-2-naphthoate octaprenyltransferase, EC 2.5.1.74
   1,4-Dihydroxy-2-naphthoate + H+ + all-trans-Octaprenyl diphosphate -> 2-Demethylmenaquinol 8 + CO2 + Diphosphate  (cytosol)
   MetaNetX MNXR55224

20. S-adenosylmethione:2-demthylmenaquinole methyltransferase (menaquinone 8), EC 2.1.1.163
   2-Demethylmenaquinol 8 + S-Adenosyl-L-methionine -> S-Adenosyl-L-homocysteine + H+ + Menaquinol 8  (cytosol)
   MetaNetX MNXR710

Subsystem: Ubiquinone and other terpenoid-quinone biosynthesis